Pathway: Ascorbate and aldarate metabolism - Candidatus Viadribacter manganicus
KEGG pathway cbot00053
Organism: Candidatus Viadribacter manganicus (Prokaryotes > Bacteria > Alphaproteobacteria > Viadribacter)
Genes are placed on KEGG's reference pathway by orthology. The organism may not use every step.
Class: Metabolism > Carbohydrate metabolism

## UDP-GlcA/GalA biosynthesis, UDP-Glc => UDP-GlcA => UDP-GalA (module M00999, complete in this genome)
1. UDP-glucose => UDP-glucuronate. UDP-glucose + H2O + 2 NAD+ <=> UDP-glucuronate + 2 NADH + 2 H+ (R00286, EC 1.1.1.22). Catalysed by UDPglucose 6-dehydrogenase: ATE48_13450.
2. UDP-glucuronate <=> UDP-D-galacturonate (R01385, EC 5.1.3.6). Catalysed by UDP-glucuronate 4-epimerase: ATE48_13220.

## Further reactions
- L-Gulonate <=> L-Gulono-1,4-lactone. L-Gulono-1,4-lactone + H2O <=> L-Gulonate (R02933, EC 3.1.1.17). Catalysed by gluconolactonase: ATE48_15690.
- D-Glucuronolactone <=> D-Glucarate. D-Glucuronolactone + NAD+ + 2 H2O <=> D-Glucarate + NADH + H+ (R02957, EC 1.2.1.3). Catalysed by aldehyde dehydrogenase (NAD+): ATE48_10815.
- 2,5-Dioxopentanoate <=> 2-Oxoglutarate. 2,5-Dioxopentanoate + NADP+ + H2O <=> 2-Oxoglutarate + NADPH + H+ (R00264, EC 1.2.1.3). Catalysed by aldehyde dehydrogenase (NAD+): ATE48_10815.

## Modules complete in this genome
- UDP-GlcA/GalA biosynthesis, UDP-Glc => UDP-GlcA => UDP-GalA (M00999)
